AGORA2 Bittarella massiliensis GD6: Glyoxylate and dicarboxylate metabolism
Organism: Bittarella massiliensis GD6
5 reactions and 6 genes.

1. Glyoxylate Oxidase
   glyoxylate + H2O + NAD+ -> 2 H+ + NADH + oxalate(2-)  (cytosol)
   Genes: BN3266_RS01845 or BN3266_RS02640

2. Glycolate dehydrogenase (NAD), EC 1.1.1.26
   glyoxylate + H+ + NADH -> glycolate + NAD+  (cytosol)
   Genes: BN3266_RS02980 and BN3266_RS02980

3. Glycolate Dehydrogenase (NADP), EC 1.1.1.79
   glyoxylate + H+ + NADPH -> glycolate + NADP+  (cytosol)
   Genes: BN3266_RS02980 and BN3266_RS02980

4. lacaldehyde reductase (S-propane-1,2-diol forming), EC 1.1.1.77
   H+ + (S)-lactaldehyde + NADH <-> (S)-propane-1,2-diol + NAD+  (cytosol)
   Genes: BN3266_RS08270

5. L(+)-tartrate dehydratase, EC 4.2.1.32
   L-tartrate -> H2O + Oxaloacetate  (cytosol)
   Genes: BN3266_RS10135 or BN3266_RS10130